# Glycerophospholipid metabolism - Falco peregrinus (peregrine falcon)
KEGG pathway fpg00564
Organism: Falco peregrinus (peregrine falcon) (Eukaryotes > Animals > Birds > Falconiformes)
The steps and any description are KEGG's general ones. This genome's genes are matched to them by orthology.
Class: Metabolism > Lipid metabolism

## Reactions
CDP-choline => Phosphatidylcholine. CDP-choline + 1,2-Diacyl-sn-glycerol <=> CMP + Phosphatidylcholine (R01321, EC 2.7.8.2). Catalysed by diacylglycerol cholinephosphotransferase: CHPT1 (101911330); choline/ethanolamine phosphotransferase: CEPT1 (101917473).
CDP-ethanolamine => Phosphatidylethanolamine. CDP-ethanolamine + 1,2-Diacyl-sn-glycerol <=> CMP + Phosphatidylethanolamine (R02057, EC 2.7.8.1). Catalysed by choline/ethanolamine phosphotransferase: CEPT1.
Phosphatidate => 1,2-Diacyl-sn-glycerol. Phosphatidate + H2O <=> 1,2-Diacyl-sn-glycerol + Orthophosphate (R02239, EC 3.1.3.4). Catalysed by phospholipid phosphatase: PLPP1 (101914539), PLPP3 (101919468), PLPP2 (101924183); phosphatidate phosphatase LPIN: LPIN3 (101912801), LPIN1 (101917587), LPIN2 (101922538); diacylglycerol diphosphate phosphatase / phosphatidate phosphatase: PLPP5 (101913420), PLPP4 (101921018).
1,2-Diacyl-sn-glycerol => Phosphatidate. ATP + 1,2-Diacyl-sn-glycerol <=> ADP + Phosphatidate (R02240, EC 2.7.1.107). Catalysed by diacylglycerol kinase (ATP): DGKB (101911132), 101912681, DGKD (101914044), DGKZ (101915215), DGKQ (101918153), DGKH (101918541), DGKI (101919322), DGKE (101921608), 101924892.
sn-Glycerol 3-phosphate <=> Glycerone phosphate. sn-Glycerol 3-phosphate + NAD+ <=> Glycerone phosphate + NADH + H+ (R00842, EC 1.1.1.8). Catalysed by glycerol-3-phosphate dehydrogenase (NAD+): GPD1 (101911770), GPD1L (101914130), 101923280.
Glycerone phosphate => Acylglycerone phosphate. Acyl-CoA + Glycerone phosphate <=> CoA + Acylglycerone phosphate (R01013, EC 2.3.1.42). Catalysed by glyceronephosphate O-acyltransferase: GNPAT (101921172).
1-Acyl-sn-glycerol 3-phosphate => Phosphatidate. Phosphatidate + CoA <=> 1-Acyl-sn-glycerol 3-phosphate + Acyl-CoA (R02241, EC 2.3.1.51). Catalysed by lysophosphatidate acyltransferase: AGPAT2 (101911494), 101911752, AGPAT1 (101912809); lysocardiolipin and lysophospholipid acyltransferase: LCLAT1 (101918313); lysophospholipid acyltransferase 1/2: MBOAT1 (101918731), MBOAT2 (101923586); lysophosphatidic acid acyltransferase / lysophosphatidylinositol acyltransferase: AGPAT4 (101918192), AGPAT3 (101923526); lysophosphatidiate acyltransferase: AGPAT5 (101911519).
sn-Glycerol 3-phosphate <=> Glycerone phosphate. sn-Glycerol 3-phosphate + FAD <=> Glycerone phosphate + FADH2 (R00848, EC 1.1.5.3). Catalysed by glycerol-3-phosphate dehydrogenase: GPD2 (101912742).
sn-Glycerol 3-phosphate => 1-Acyl-sn-glycerol 3-phosphate. sn-Glycerol 3-phosphate + Acyl-CoA <=> 1-Acyl-sn-glycerol 3-phosphate + CoA (R00851, EC 2.3.1.15). Catalysed by glycerol-3-phosphate O-acyltransferase 1/2: GPAM (101912979), GPAT2 (101921843); glycerol-3-phosphate O-acyltransferase 3/4: AGPAT9 (101910397), GPAT4 (101914971), 101924991.
CDP-glycerol => sn-Glycerol 3-phosphate. CDP-glycerol + H2O <=> CMP + sn-Glycerol 3-phosphate (R00855, EC 3.6.1.16). Catalysed by manganese-dependent ADP-ribose/CDP-alcohol diphosphatase: ADPRM (101917811).
Phosphatidylethanolamine => Ethanolamine phosphate + 1,2-Diacyl-sn-glycerol. Phosphatidylethanolamine + H2O <=> 1,2-Diacyl-sn-glycerol + Ethanolamine phosphate (R02052, EC 3.1.4.62). Catalysed by ceramide phosphoethanolamine synthase / phosphatidylethanolamine phospholipase C: SAMD8 (101915066).
1-Acyl-sn-glycero-3-phosphoethanolamine => Phosphatidylethanolamine. Phosphatidylethanolamine + CoA <=> 1-Acyl-sn-glycero-3-phosphoethanolamine + Acyl-CoA (R04480, EC 2.3.1.23). Catalysed by lysophospholipid acyltransferase 1/2: MBOAT1, MBOAT2.
Monolysocardiolipin => Cardiolipin. Acyl-CoA + Monolysocardiolipin <=> CoA + Cardiolipin (R09037, EC 2.3.1.-). Catalysed by lysocardiolipin and lysophospholipid acyltransferase: LCLAT1.
1-Acylglycerophosphoinositol => 1-Phosphatidyl-D-myo-inositol. Acyl-CoA + 1-Acylglycerophosphoinositol <=> CoA + 1-Phosphatidyl-D-myo-inositol (R09034, EC 2.3.1.-). Catalysed by lysocardiolipin and lysophospholipid acyltransferase: LCLAT1; lysophosphatidic acid acyltransferase / lysophosphatidylinositol acyltransferase: AGPAT4, AGPAT3.
1-Acyl-sn-glycero-3-phosphoserine => Phosphatidylserine. Acyl-CoA + 1-Acyl-sn-glycero-3-phosphoserine <=> CoA + Phosphatidylserine (R09035, EC 2.3.1.-). Catalysed by lysophospholipid acyltransferase 1/2: MBOAT1, MBOAT2.
1-Acyl-sn-glycero-3-phosphoglycerol => Phosphatidylglycerol. Acyl-CoA + 1-Acyl-sn-glycero-3-phosphoglycerol <=> CoA + Phosphatidylglycerol (R09036, EC 2.3.1.-). Catalysed by lysocardiolipin and lysophospholipid acyltransferase: LCLAT1.

## Compounds on the reference map, across all species
Acyl-CoA; L-Serine; Acetaldehyde; sn-Glycerol 3-phosphate; Glycerone phosphate; Choline; Phosphatidylcholine; Ethanolamine; CDP-diacylglycerol; CDP-choline; Phosphatidylglycerol; Ethanolamine phosphate; Phosphatidylethanolamine; Phosphatidate; CDP-glycerol; CDP-ethanolamine; Choline phosphate; sn-Glycerol 1-phosphate; 1,2-Diacyl-sn-glycerol; sn-Glycero-3-phosphocholine; 1-Acyl-sn-glycerol 3-phosphate; 1-Phosphatidyl-D-myo-inositol; N-Methylethanolamine phosphate; sn-Glycero-3-phosphoethanolamine; Phosphatidyl-N-methylethanolamine; Acetylcholine; Phosphatidylserine; Acylglycerone phosphate; 1-Acylglycerophosphoinositol; L-Serine-phosphoethanolamine; Phosphatidylglycerophosphate; 2-Acyl-sn-glycerol 3-phosphate; 1-Acyl-sn-glycero-3-phosphocholine; 2-Acyl-sn-glycero-3-phosphocholine; Phosphatidyl-N-dimethylethanolamine; 1-Acyl-sn-glycero-3-phosphoethanolamine; 3-(O-Geranylgeranyl)-sn-glycerol 1-phosphate; 2,3-Bis-(O-geranylgeranyl)-sn-glycerol 1-phosphate; 2-Acyl-sn-glycero-3-phosphoethanolamine; 2-Acyl-sn-glycero-3-phosphoserine; Aminoacyl-phosphatidylglycerol; Cardiolipin; Triethanolamine; Diethanolamine; Phosphodimethylethanolamine; CDP-2,3-bis-(O-geranylgeranyl)-sn-glycerol; 1-Acyl-sn-glycero-3-phosphoserine; 1-Acyl-sn-glycero-3-phosphoglycerol; Monolysocardiolipin; Diacylglycerylhomoserine; Diacylglyceryl-N,N,N-trimethylhomoserine; 2,3-Bis-(O-geranylgeranyl)-sn-glycero-1-phospho-L-serine; 2,3-Bis-(O-phytanyl)-sn-glycerol 1-phosphate; Heptaprenylglyceryl phosphate; Heptaprenylglycerol; Diacetylheptaprenylglycerol

## Modules complete in this genome
Phosphatidylcholine (PC) biosynthesis, choline => PC (M00090)
Phosphatidylcholine (PC) biosynthesis, PE => PC (M00091)
Phosphatidylethanolamine (PE) biosynthesis, ethanolamine => PE (M00092)

## Related pathways
Glycolysis / Gluconeogenesis; Glycine, serine and threonine metabolism; Glycerolipid metabolism; Inositol phosphate metabolism; Glycosylphosphatidylinositol (GPI)-anchor biosynthesis; Ether lipid metabolism; Pyruvate metabolism
